Clusters of the STRING functional association network
Organism: Cajanus cajan

AP-type membrane coat adaptor complex, and Glucosylceramidase activity: KK1_045555, KK1_044083, KK1_042518, KK1_033340, KK1_031129, KK1_030189, KK1_029812, KK1_029521, KK1_029519, KK1_024843, KK1_000596, KK1_001585, KK1_003562, KK1_014498, KK1_023148, KK1_015885, KK1_016055, KK1_019217, KK1_011418, KK1_012412, KK1_012465, KK1_013478, KK1_023844, KK1_010570, KK1_005805, KK1_006920, KK1_006937, KK1_006922
AP-type membrane coat adaptor complex: KK1_045555, KK1_044083, KK1_042518, KK1_033340, KK1_031129, KK1_030189, KK1_029812, KK1_029521, KK1_029519, KK1_024843, KK1_000596, KK1_015885, KK1_016055, KK1_019217, KK1_011418, KK1_012412, KK1_012465, KK1_013478, KK1_023844, KK1_010570, KK1_005805, KK1_006937, KK1_006922
AP-type membrane coat adaptor complex: KK1_045555, KK1_044083, KK1_030189, KK1_029812, KK1_029521, KK1_029519, KK1_024843, KK1_000596, KK1_016055, KK1_019217, KK1_011418, KK1_012412, KK1_012465, KK1_013478, KK1_010570, KK1_005805, KK1_006937, KK1_006922
AP-1 adaptor complex, and AP-4 adaptor complex: KK1_045555, KK1_044083, KK1_030189, KK1_000596, KK1_019217, KK1_011418, KK1_012465
AP-3 adaptor complex, and Clathrin adaptor, mu subunit: KK1_029812, KK1_024843, KK1_016055, KK1_010570, KK1_006937
Mixed, incl. Retromer complex, and Xyloglucan-specific endo-beta-1,4-glucanase activity: KK1_045592, KK1_040676, KK1_024971, KK1_000735, KK1_003071, KK1_003249, KK1_003786, KK1_016809, KK1_018017, KK1_012910, KK1_022022, KK1_010262, KK1_005711, KK1_005774, KK1_007771
Mixed, incl. Ribosomal protein S8 superfamily, and Ribosomal protein S13: KK1_047015, KK1_043887, KK1_038382, KK1_038142, KK1_002955, KK1_015905, KK1_016555, KK1_016836, KK1_023859, KK1_004466
Retromer complex, and Rab-GAP-TBC domain: KK1_045592, KK1_003071, KK1_003786, KK1_016809, KK1_018017, KK1_012910, KK1_022022, KK1_010262, KK1_005711, KK1_005774
WNT ligand biogenesis and trafficking: KK1_045592, KK1_003071, KK1_003786, KK1_012910, KK1_005774
Dynamin, GTPase, and Quinoprotein alcohol dehydrogenase-like superfamily: KK1_028139, KK1_025372, KK1_000814, KK1_014311, KK1_017133
Mixed, incl. Translation initiation factor IF-1, and Ribosomal protein S8 superfamily: KK1_047015, KK1_038382, KK1_002955, KK1_016836, KK1_004466
Longin domain, and ADP-ribosylation factor GTPase-activating protein AGD14-like: KK1_046265, KK1_044659, KK1_043574, KK1_043580, KK1_043573, KK1_043576, KK1_041701, KK1_041716, KK1_039462, KK1_038709, KK1_038418, KK1_038411, KK1_037595, KK1_037502, KK1_037501, KK1_033501, KK1_027371, KK1_014647, KK1_022350, KK1_005865
Synaptobrevin, and Transmembrane receptor protein serine/threonine kinase activity: KK1_046265, KK1_044659, KK1_038709, KK1_038418, KK1_037502, KK1_014647
ADP-ribosylation factor GTPase-activating protein AGD14-like, and Regulated-SNARE-like domain: KK1_043574, KK1_043580, KK1_043573, KK1_043576, KK1_039462, KK1_037595, KK1_033501, KK1_027371, KK1_022350, KK1_005865
ADP-ribosylation factor GTPase-activating protein AGD14-like, and Regulated-SNARE-like domain: KK1_043580, KK1_043573, KK1_033501, KK1_022350, KK1_005865
Structural constituent of cytoskeleton, and Microtubule plus-end binding: KK1_048694, KK1_047469, KK1_044412, KK1_035028, KK1_034842, KK1_033666, KK1_032935, KK1_031144, KK1_031138, KK1_030463, KK1_029550, KK1_028591, KK1_027726, KK1_026095, KK1_025743, KK1_025051, KK1_024977, KK1_024274, KK1_001737, KK1_003780, KK1_014949, KK1_023116, KK1_016139, KK1_016624, KK1_016817, KK1_011875, KK1_023792, KK1_024018, KK1_024053, KK1_021546, KK1_008631, KK1_009331, KK1_009807, KK1_009806, KK1_011203, KK1_004995, KK1_005028, KK1_005027, KK1_005451, KK1_007491, KK1_007957, KK1_049884, KK1_047834, KK1_048544, KK1_048543, KK1_050421
Structural constituent of cytoskeleton, and Microtubule plus-end binding: KK1_048694, KK1_047469, KK1_044412, KK1_034842, KK1_033666, KK1_032935, KK1_031144, KK1_031138, KK1_030463, KK1_029550, KK1_028591, KK1_026095, KK1_025743, KK1_025051, KK1_024977, KK1_024274, KK1_001737, KK1_014949, KK1_023116, KK1_016139, KK1_016624, KK1_011875, KK1_023792, KK1_024018, KK1_024053, KK1_021546, KK1_008631, KK1_009331, KK1_009807, KK1_009806, KK1_004995, KK1_005028, KK1_005027, KK1_007491, KK1_007957, KK1_049884, KK1_047834, KK1_048544, KK1_048543, KK1_050421
Tubulin/FtsZ family, GTPase domain, and Spindle pole: KK1_047469, KK1_044412, KK1_031144, KK1_030463, KK1_029550, KK1_028591, KK1_026095, KK1_025051, KK1_024977, KK1_001737, KK1_016624, KK1_011875, KK1_023792, KK1_024018, KK1_024053, KK1_021546, KK1_008631, KK1_009331, KK1_009807, KK1_009806, KK1_007491, KK1_007957, KK1_049884, KK1_047834
Tubulin, conserved site, and EB1, C-terminal: KK1_044412, KK1_031144, KK1_030463, KK1_026095, KK1_025051, KK1_024977, KK1_001737, KK1_011875, KK1_023792, KK1_024018, KK1_024053, KK1_008631, KK1_009331, KK1_009806, KK1_007957, KK1_047834
Tubulin, C-terminal, and EB1, C-terminal: KK1_030463, KK1_026095, KK1_025051, KK1_024977, KK1_001737, KK1_011875, KK1_023792, KK1_024018, KK1_008631, KK1_009331, KK1_047834
Beta tubulin, autoregulation binding site, and Microtubule plus end polymerase: KK1_025051, KK1_001737, KK1_011875, KK1_024018, KK1_008631, KK1_047834
Structural constituent of cytoskeleton, and Ras of Complex, Roc, domain of DAPkinase: KK1_047469, KK1_029550, KK1_021546, KK1_007491, KK1_049884
Tubulin/FtsZ family, GTPase domain, and Tubulin: KK1_048694, KK1_034842, KK1_033666, KK1_032935, KK1_031138, KK1_025743, KK1_024274, KK1_023116, KK1_005028, KK1_005027, KK1_048544, KK1_048543, KK1_050421
Tubulin/FtsZ family, GTPase domain, and Tubulin, C-terminal: KK1_048694, KK1_034842, KK1_033666, KK1_032935, KK1_005027, KK1_048543, KK1_050421
Mixed, incl. Actin, conserved site, and Detection of calcium ion: KK1_044879, KK1_043379, KK1_005821, KK1_040824, KK1_035987, KK1_035576, KK1_035213, KK1_029846, KK1_000978, KK1_004150, KK1_013955, KK1_017682, KK1_019263, KK1_012248, KK1_021807, KK1_009830, KK1_005614, KK1_007147, KK1_007309
Mixed, incl. Actin, conserved site, and Detection of calcium ion: KK1_044879, KK1_043379, KK1_005821, KK1_035213, KK1_000978, KK1_004150, KK1_013955, KK1_017682, KK1_019263, KK1_009830, KK1_007309
Actin, conserved site, and Beta tubulin: KK1_035213, KK1_013955, KK1_017682, KK1_019263, KK1_007309
Mixed, incl. Detection of calcium ion, and Actin, conserved site: KK1_035987, KK1_029846, KK1_012248, KK1_021807, KK1_005614, KK1_007147
Calcineurin B-like, and Actin, conserved site: KK1_041191, KK1_026641, KK1_014067, KK1_013427, KK1_008594
Mixed, incl. Ribosomal protein S5/S7, eukaryotic/archaeal, and 30S ribosomal protein S17: KK1_050500, KK1_049677, KK1_048007, KK1_045855, KK1_043114, KK1_002819, KK1_015370, KK1_018202, KK1_009803, KK1_006653, KK1_050097, KK1_050516
Dynein complex, and Calcium-binding protein KIC/PBP1/KRP1: KK1_044500, KK1_043970, KK1_042528, KK1_035358, KK1_034225, KK1_032494, KK1_027864, KK1_027036, KK1_026379, KK1_026123, KK1_000859, KK1_001261, KK1_014103, KK1_022924, KK1_016036, KK1_008751
Mixed, incl. Dynein light chain type 1, and Microtubule sliding: KK1_044500, KK1_042528, KK1_035358, KK1_032494, KK1_027036, KK1_026379, KK1_001261, KK1_014103, KK1_022924, KK1_008751
Mixed, incl. Microtubule sliding, and NudC family: KK1_042528, KK1_035358, KK1_026379, KK1_014103, KK1_008751
EF-hand, calcium binding motif, and Cytochrome b245, heavy chain: KK1_048152, KK1_048019, KK1_046572, KK1_046400, KK1_041171, KK1_041096, KK1_041176, KK1_040309, KK1_038773, KK1_037461, KK1_036204, KK1_035939, KK1_033706, KK1_033052, KK1_031303, KK1_030752, KK1_029275, KK1_029280, KK1_028776, KK1_028111, KK1_027513, KK1_027324, KK1_025304, KK1_024508, KK1_002286, KK1_002559, KK1_002691, KK1_002940, KK1_003004, KK1_013853, KK1_013982, KK1_014072, KK1_014079, KK1_022799, KK1_016022, KK1_016062, KK1_016543, KK1_017938, KK1_011749, KK1_012257, KK1_013527, KK1_021724, KK1_008768, KK1_009213, KK1_010457, KK1_005654, KK1_005862, KK1_006281, KK1_006342, KK1_006991, KK1_007072, KK1_020146, KK1_020752, KK1_020845, KK1_020969, KK1_020944, KK1_021480
EF-hand, calcium binding motif, and Cytochrome b245, heavy chain: KK1_048152, KK1_048019, KK1_046572, KK1_041171, KK1_041096, KK1_041176, KK1_040309, KK1_038773, KK1_036204, KK1_035939, KK1_033706, KK1_033052, KK1_031303, KK1_030752, KK1_029275, KK1_029280, KK1_028776, KK1_028111, KK1_027513, KK1_027324, KK1_025304, KK1_024508, KK1_002286, KK1_002559, KK1_002691, KK1_002940, KK1_013853, KK1_013982, KK1_014072, KK1_014079, KK1_022799, KK1_016022, KK1_016062, KK1_017938, KK1_011749, KK1_013527, KK1_021724, KK1_008768, KK1_009213, KK1_010457, KK1_005654, KK1_005862, KK1_006281, KK1_006342, KK1_006991, KK1_007072, KK1_020146, KK1_020752, KK1_020845, KK1_020969, KK1_020944, KK1_021480
EF-hand, calcium binding motif, and Cytochrome b245, heavy chain: KK1_048152, KK1_048019, KK1_046572, KK1_041171, KK1_041096, KK1_041176, KK1_040309, KK1_038773, KK1_036204, KK1_035939, KK1_033706, KK1_033052, KK1_031303, KK1_030752, KK1_029275, KK1_029280, KK1_028111, KK1_027513, KK1_024508, KK1_002286, KK1_002559, KK1_002691, KK1_002940, KK1_013982, KK1_014072, KK1_014079, KK1_022799, KK1_016062, KK1_017938, KK1_011749, KK1_013527, KK1_008768, KK1_009213, KK1_010457, KK1_005654, KK1_005862, KK1_006281, KK1_006991, KK1_020752, KK1_020845, KK1_020969, KK1_020944, KK1_021480
EF-hand, calcium binding motif, and Cytochrome b245, heavy chain: KK1_048152, KK1_048019, KK1_046572, KK1_041171, KK1_041096, KK1_041176, KK1_040309, KK1_036204, KK1_033052, KK1_031303, KK1_029275, KK1_029280, KK1_028111, KK1_027513, KK1_024508, KK1_002286, KK1_002691, KK1_002940, KK1_013982, KK1_014072, KK1_014079, KK1_022799, KK1_017938, KK1_011749, KK1_013527, KK1_008768, KK1_010457, KK1_005654, KK1_005862, KK1_006281, KK1_006991, KK1_020752, KK1_020845, KK1_020969, KK1_020944, KK1_021480
Cytochrome b245, heavy chain, and Calcium-dependent protein kinase activity: KK1_048152, KK1_041171, KK1_041096, KK1_041176, KK1_033052, KK1_029275, KK1_029280, KK1_027513, KK1_024508, KK1_002286, KK1_002940, KK1_013982, KK1_014072, KK1_014079, KK1_022799, KK1_011749, KK1_010457, KK1_005654, KK1_005862, KK1_006281, KK1_006991, KK1_020845, KK1_020969, KK1_020944
Cytochrome b245, heavy chain, and Calcium-dependent protein kinase activity: KK1_041171, KK1_041096, KK1_041176, KK1_033052, KK1_029275, KK1_029280, KK1_027513, KK1_002286, KK1_002940, KK1_013982, KK1_014072, KK1_022799, KK1_010457, KK1_005862, KK1_006281, KK1_006991, KK1_020845, KK1_020969
Cytochrome b245, heavy chain, and Calcium-dependent protein kinase activity: KK1_041096, KK1_041176, KK1_029275, KK1_029280, KK1_027513, KK1_002286, KK1_002940, KK1_014072, KK1_022799, KK1_010457, KK1_006281, KK1_006991
